Polyamine metabolism > putrescine biosynthesis > cytosolic pathway > ornithine decarboxylase
Sequoiadendron giganteum, MapMan bin assignment (PLAZA 5.0)

Identifier: 8.1.2.1
Parent bin: Polyamine metabolism > putrescine biosynthesis > cytosolic pathway

Genes assigned to this bin (2):
- SEGI_03953
- SEGI_37656
